Organism: Brassica rapa

Inferred computationally, by protein orthology, from the curated rice pathway; names of forms and residue numbers follow that pathway's proteins.

Steps:

Reaction 1: Spermidine synthase
Inputs: Putrescine + dc-AdoMet
Outputs: MTAD + SPM
Takes place in: cytosol
Catalysed by: Homologues of spermidine synthase (LOC_OS06G33710.1), spermidine synthase activity (EC 2.5.1.16)
Where:
  Putrescine = 1,4-butanediammonium
  dc-AdoMet = S-adenosylmethioninaminium
  MTAD = 5'-S-methyl-5'-thioadenosine
  SPM = spermidine(3+)
  Homologues of spermidine synthase (LOC_OS06G33710.1) = any of A02p017430.1_BraROA, A10p015820.1_BraROA
Follows, from another pathway: N-carbamoylputrescine amidase

Participating genes (2): A02p017430.1_BraROA, A10p015820.1_BraROA

Name of the pathway: Spermidine biosynthesis
Plant Reactome R-BRA-1119343; GO: spermidine biosynthetic process (GO:0008295)

Part of: Amine and polyamine biosynthesis